AGORA2 Clostridium baratii ERR1022470: Plant polysaccharide degradation
Organism: Clostridium baratii ERR1022470
4 reactions and 2 genes.

- H2O + Stachyose <=> D-Galactose + Raffinose in the cytosol. a-galactosidase (stachyose) (EC 3.2.1.22), encoded by ERR1022470.contigs.RAST.CDS.993. MetaNetX MNXR35877.
- H2O + Raffinose => D-Galactose + Sucrose in the cytosol. Raffinose galactohydrolase (EC 3.2.1.22), encoded by ERR1022470.contigs.RAST.CDS.993. MetaNetX MNXR32322.
- H2O + Raffinose => D-Fructose + Melibiose in the cytosol. raffinose hydrolyzing enzyme (EC 3.2.1.26), encoded by ERR1022470.contigs.RAST.CDS.1432. MetaNetX MNXR84097.
- H2O + Melibiose => D-Galactose + D-glucose in the cytosol. a-galactosidase (melibiose) (EC 3.2.1.22), encoded by ERR1022470.contigs.RAST.CDS.993. MetaNetX MNXR93706.

Genes: ERR1022470.contigs.RAST.CDS.993, ERR1022470.contigs.RAST.CDS.1432